C1QL2
Organism: Callithrix jacchus

Receptors in cell-cell communication lists:
1. BAI3: listed by ConnectomeDB2025; inferred from the human pair; PMID 21262840
2. NRXN3: listed by ConnectomeDB2025; inferred from the human pair; PMID 38358390